EMBL GEMs Croceitalea dokdonensis DOKDO 023: Transport, Inner Membrane
Organism: Croceitalea dokdonensis DOKDO 023
83 reactions and 27 genes.
The model file names no subsystems; reactions are grouped by the subsystem or pathway that their identifiers have in BiGG, VMH, KEGG or MetaCyc, so a group may be only a fragment of its pathway.

- 2-Oxobutanoate [cytosol] + H+ [cytosol] => H+ [periplasm] + 2-Oxobutanoate [periplasm]. 2-oxobutanoate transport out via proton symport (periplasm), no gene assigned.
- H+ [periplasm] + 3-Methylbutanoic acid [periplasm] => H+ [cytosol] + 3-Methylbutanoic acid [cytosol]. H+/Isovalerate symport (periplasm), encoded by WP_054557964.1.
- Sodium [periplasm] + 3-Methylbutanoic acid [periplasm] => Sodium [cytosol] + 3-Methylbutanoic acid [cytosol]. Na+/Isovalerate symport (periplasm), encoded by WP_054557964.1.
- H+ [periplasm] + 3-Oxoadipate [periplasm] <=> H+ [cytosol] + 3-Oxoadipate [cytosol]. 3OXOADPt LPAREN pp RPAREN, no gene assigned.
- H+ [periplasm] + 4-Hydroxyphenylacetate [periplasm] => H+ [cytosol] + 4-Hydroxyphenylacetate [cytosol]. 4 hydroxyphenylacetate transport in via proton symport periplasm, no gene assigned.
- Acetoacetate [periplasm] + H+ [periplasm] <=> Acetoacetate [cytosol] + H+ [cytosol]. Acetoacetate transport via proton symport  (periplasm), encoded by WP_054558427.1.
- Acetate [periplasm] + H+ [periplasm] <=> Acetate [cytosol] + H+ [cytosol]. Acetate reversible transport via proton symport (periplasm), encoded by WP_054557964.1.
- Acetate [periplasm] + Sodium [periplasm] <=> Acetate [cytosol] + Sodium [cytosol]. Na+/Acetate symport (periplasm), encoded by WP_054557964.1.
- L-Aspartate [periplasm] + H+ [periplasm] => L-Aspartate [cytosol] + H+ [cytosol]. L-aspartate transport in via proton symport (periplasm), encoded by WP_054557569.1 or WP_054558634.1.
- Butyrate (n-C4:0) [periplasm] + H+ [periplasm] <=> Butyrate (n-C4:0) [cytosol] + H+ [cytosol]. Butyrate transport via proton symport, reversible (periplasm), encoded by WP_054557964.1 or WP_054558427.1.
- Butyrate (n-C4:0) [periplasm] + Sodium [periplasm] => Butyrate (n-C4:0) [cytosol] + Sodium [cytosol]. Butyrate transport via sodium symport (periplasm), encoded by WP_054557964.1.
- CO2 [periplasm] <=> CO2 [cytosol]. CO2 transporter via diffusion (periplasm), spontaneous (no gene).
- D-Alanine [periplasm] + H+ [periplasm] => D-Alanine [cytosol] + H+ [cytosol]. D-alanine transport in via proton symport (periplasm), no gene assigned.
- H+ [periplasm] + D Arabinose [cytosol] => H+ [cytosol] + D Arabinose [periplasm]. D-arabinose transport via proton antiport (periplasm), encoded by WP_054558358.1.
- Ethanol [periplasm] <=> Ethanol [cytosol]. Ethanol reversible transport via diffusion (periplasm), spontaneous (no gene).
- ATP [cytosol] + H2O [cytosol] + Sn-Glycero-3-phosphoethanolamine [periplasm] => ADP [cytosol] + Sn-Glycero-3-phosphoethanolamine [cytosol] + H+ [cytosol] + Phosphate [cytosol]. Sn-glycerol-3-phosphoethanolamine transport via ABC system (periplasm), no gene assigned.
- ATP [cytosol] + H2O [cytosol] + Glycerophosphoglycerol [periplasm] => ADP [cytosol] + Glycerophosphoglycerol [cytosol] + H+ [cytosol] + Phosphate [cytosol]. Sn-glycerol-3-phosphoglycerol transport via ABC system (periplasm), no gene assigned.
- D-Galacturonate [periplasm] + H+ [periplasm] <=> D-Galacturonate [cytosol] + H+ [cytosol]. D-galacturonate transport via proton symport, reversible (periplasm), encoded by WP_054560329.1.
- D-Gluconate [periplasm] + H+ [periplasm] <=> D-Gluconate [cytosol] + H+ [cytosol]. D-gluconate transport via proton symport, reversible (periplasm), encoded by WP_054557817.1 or WP_054557859.1.
- D-Glucose [periplasm] + H+ [periplasm] => D-Glucose [cytosol] + H+ [cytosol]. D-glucose transport in via proton symport (periplasm), encoded by WP_054559598.1.
- D-Glucuronate [periplasm] + H+ [periplasm] <=> D-Glucuronate [cytosol] + H+ [cytosol]. D-glucuronate transport via proton symport, reversible (periplasm), encoded by WP_054560329.1.
- L-Glutamate [periplasm] + H+ [periplasm] <=> L-Glutamate [cytosol] + H+ [cytosol]. L-glutamate transport via proton symport, reversible (periplasm), encoded by WP_054557569.1 or WP_054558634.1.
- Phosphate [cytosol] + Glycerol 3-phosphate [periplasm] => Glycerol 3-phosphate [cytosol] + Phosphate [periplasm]. Glycerol-3-phosphate : phosphate antiporter (periplasm), no gene assigned.
- Glycerol [cytosol] <=> Glycerol [periplasm]. Glycerol transport via channel (periplasm), spontaneous (no gene).
- ATP [cytosol] + Reduced glutathione [cytosol] + H2O [cytosol] => ADP [cytosol] + H+ [cytosol] + Phosphate [cytosol] + Reduced glutathione [periplasm]. Glutathione export via ABC system (cytoplasm to periplasm), encoded by WP_054557536.1.
- Sodium [periplasm] + Bicarbonate [periplasm] => Bicarbonate [cytosol] + Sodium [cytosol]. Bicarbonate transport (Na/HCO3 cotransport periplasme), encoded by WP_054558419.1 or WP_054558597.1.
- H2O [periplasm] <=> H2O [cytosol]. H2O transport via diffusion (periplasm), encoded by WP_054559189.1 (can also be spontaneous).
- H+ [periplasm] + Hexanoate (n-C6:0) [periplasm] <=> H+ [cytosol] + Hexanoate (n-C6:0) [cytosol]. Hexanoate transport via proton symport, reversible (periplasm), encoded by WP_054558427.1.
- Hypoxanthine [periplasm] <=> Hypoxanthine [cytosol]. Hypoxanthine transport (periplasm), no gene assigned.
- H+ [periplasm] + L-Isoleucine [periplasm] <=> H+ [cytosol] + L-Isoleucine [cytosol]. L-isoleucine reversible transport via proton symport (periplasm), encoded by WP_054560016.1.
- Myo-Inositol [periplasm] + Sodium [periplasm] => Myo-Inositol [cytosol] + Sodium [cytosol]. Na+/myo-inositol symporter (periplasm), encoded by WP_054558423.1.
- ATP [cytosol] + H2O [cytosol] + KDO(2)-lipid IV(A) [cytosol] => ADP [cytosol] + H+ [cytosol] + Phosphate [cytosol] + KDO(2)-lipid IV(A) [periplasm]. KDO(2)-lipid IV A transport via ABC system (periplasm), encoded by WP_054557409.1 or WP_054560145.1.
- H+ [periplasm] + L-Leucine [periplasm] <=> H+ [cytosol] + L-Leucine [cytosol]. L-leucine reversible transport via proton symport (periplasm), encoded by WP_054560016.1.
- L-Lysine [cytosol] + H+ [periplasm] => H+ [cytosol] + L-Lysine [periplasm]. L-lysine transport out via proton antiport (cytoplasm to periplasm), encoded by WP_054559237.1.
- H+ [periplasm] + Melibiose [periplasm] => H+ [cytosol] + Melibiose [cytosol]. Melibiose transport in via symport (periplasm), encoded by WP_054560160.1.
- Methanol [periplasm] <=> Methanol [cytosol]. Methanol reversible transport via diffusion (periplasm), spontaneous (no gene).
- Nickel [cytosol] + H+ [periplasm] + Potassium [periplasm] => H+ [cytosol] + Potassium [cytosol] + Nickel [periplasm]. Nickel transport out via antiport (periplasm), no gene assigned.
- NMN [periplasm] => NMN [cytosol]. NMN permease (periplasm), encoded by WP_083467505.1.
- Formate [cytosol] + Oxalate [periplasm] <=> Oxalate [cytosol] + Formate [periplasm]. Oxalate:Formate antiporter (periplasm), no gene assigned.
- ATP [cytosol] + H2O [cytosol] + 1,2-didodecanoyl-sn-glycerol 3-phosphate [cytosol] => ADP [cytosol] + H+ [cytosol] + Phosphate [cytosol] + 1,2-didodecanoyl-sn-glycerol 3-phosphate [periplasm]. Phosphatidate transport via ABC system (n-C12:0, periplasm), encoded by WP_054557409.1 or WP_054560145.1.
- ATP [cytosol] + H2O [cytosol] + 1,2-ditetradecanoyl-sn-glycerol 3-phosphate [cytosol] => ADP [cytosol] + H+ [cytosol] + Phosphate [cytosol] + 1,2-ditetradecanoyl-sn-glycerol 3-phosphate [periplasm]. Phosphatidate transport via ABC system (n-C14:0, periplasm), encoded by WP_054557409.1 or WP_054560145.1.
- ATP [cytosol] + H2O [cytosol] + 1,2-ditetradec-7-enoyl-sn-glycerol 3-phosphate [cytosol] => ADP [cytosol] + H+ [cytosol] + Phosphate [cytosol] + 1,2-ditetradec-7-enoyl-sn-glycerol 3-phosphate [periplasm]. Phosphatidate transport via ABC system (n-C14:1, periplasm), encoded by WP_054557409.1 or WP_054560145.1.
- ATP [cytosol] + H2O [cytosol] + 1,2-dihexadecanoyl-sn-glycerol 3-phosphate [cytosol] => ADP [cytosol] + H+ [cytosol] + Phosphate [cytosol] + 1,2-dihexadecanoyl-sn-glycerol 3-phosphate [periplasm]. Phosphatidate transport via ABC system (n-C16:0, periplasm), encoded by WP_054557409.1 or WP_054560145.1.
- ATP [cytosol] + H2O [cytosol] + 1,2-dihexadec-9-enoyl-sn-glycerol 3-phosphate [cytosol] => ADP [cytosol] + H+ [cytosol] + Phosphate [cytosol] + 1,2-dihexadec-9-enoyl-sn-glycerol 3-phosphate [periplasm]. Phosphatidate transport via ABC system (n-C16:1, periplasm), encoded by WP_054557409.1 or WP_054560145.1.
- ATP [cytosol] + H2O [cytosol] + 1,2-dioctadecanoyl-sn-glycerol 3-phosphate [cytosol] => ADP [cytosol] + H+ [cytosol] + Phosphate [cytosol] + 1,2-dioctadecanoyl-sn-glycerol 3-phosphate [periplasm]. Phosphatidate transport via ABC system (n-C18:0, periplasm), encoded by WP_054557409.1 or WP_054560145.1.
- ATP [cytosol] + H2O [cytosol] + 1,2-dioctadec-11-enoyl-sn-glycerol 3-phosphate [cytosol] => ADP [cytosol] + H+ [cytosol] + Phosphate [cytosol] + 1,2-dioctadec-11-enoyl-sn-glycerol 3-phosphate [periplasm]. Phosphatidate transport via ABC system (n-C18:1, periplasm), encoded by WP_054557409.1 or WP_054560145.1.
- ATP [cytosol] + H2O [cytosol] + Phosphatidylethanolamine (didodecanoyl, n-C12:0) [cytosol] => ADP [cytosol] + H+ [cytosol] + Phosphate [cytosol] + Phosphatidylethanolamine (didodecanoyl, n-C12:0) [periplasm]. Phosphatidylethanolamine transport via ABC system (n-C12:0, periplasm), encoded by WP_054557409.1 or WP_054560145.1.
- ATP [cytosol] + H2O [cytosol] + Phosphatidylethanolamine (ditetradecanoyl, n-C14:0) [cytosol] => ADP [cytosol] + H+ [cytosol] + Phosphate [cytosol] + Phosphatidylethanolamine (ditetradecanoyl, n-C14:0) [periplasm]. Phosphatidylethanolamine transport via ABC system (n-C14:0, periplasm), encoded by WP_054557409.1 or WP_054560145.1.
- ATP [cytosol] + H2O [cytosol] + Phosphatidylethanolamine (ditetradec-7-enoyl, n-C14:1) [cytosol] => ADP [cytosol] + H+ [cytosol] + Phosphate [cytosol] + Phosphatidylethanolamine (ditetradec-7-enoyl, n-C14:1) [periplasm]. Phosphatidylethanolamine transport via ABC system (n-C14:1, periplasm), encoded by WP_054557409.1 or WP_054560145.1.
- ATP [cytosol] + H2O [cytosol] + Phosphatidylethanolamine (dihexadecanoyl, n-C16:0) [cytosol] => ADP [cytosol] + H+ [cytosol] + Phosphate [cytosol] + Phosphatidylethanolamine (dihexadecanoyl, n-C16:0) [periplasm]. Phosphatidylethanolamine transport via ABC system (n-C16:0, periplasm), encoded by WP_054557409.1 or WP_054560145.1.
- ATP [cytosol] + H2O [cytosol] + Phosphatidylethanolamine (dihexadec-9enoyl, n-C16:1) [cytosol] => ADP [cytosol] + H+ [cytosol] + Phosphate [cytosol] + Phosphatidylethanolamine (dihexadec-9enoyl, n-C16:1) [periplasm]. Phosphatidylethanolamine transport via ABC system (n-C16:1, periplasm), encoded by WP_054557409.1 or WP_054560145.1.
- ATP [cytosol] + H2O [cytosol] + Phosphatidylethanolamine (dioctadecanoyl, n-C18:0) [cytosol] => ADP [cytosol] + H+ [cytosol] + Phosphate [cytosol] + Phosphatidylethanolamine (dioctadecanoyl, n-C18:0) [periplasm]. Phosphatidylethanolamine transport via ABC system (n-C18:0, periplasm), encoded by WP_054557409.1 or WP_054560145.1.
- ATP [cytosol] + H2O [cytosol] + Phosphatidylethanolamine (dioctadec-11-enoyl, n-C18:1) [cytosol] => ADP [cytosol] + H+ [cytosol] + Phosphate [cytosol] + Phosphatidylethanolamine (dioctadec-11-enoyl, n-C18:1) [periplasm]. Phosphatidylethanolamine transport via ABC system (n-C18:1, periplasm), encoded by WP_054557409.1 or WP_054560145.1.
- ATP [cytosol] + H2O [cytosol] + Phosphatidylglycerol (didodecanoyl, n-C12:0) [cytosol] => ADP [cytosol] + H+ [cytosol] + Phosphate [cytosol] + Phosphatidylglycerol (didodecanoyl, n-C12:0) [periplasm]. Phosphatidylglycerol transport via ABC system (n-C12:0, periplasm), encoded by WP_054557409.1 or WP_054560145.1.
- ATP [cytosol] + H2O [cytosol] + Phosphatidylglycerol (ditetradecanoyl, n-C14:0) [cytosol] => ADP [cytosol] + H+ [cytosol] + Phosphate [cytosol] + Phosphatidylglycerol (ditetradecanoyl, n-C14:0) [periplasm]. Phosphatidylglycerol transport via ABC system (n-C14:0, periplasm), encoded by WP_054557409.1 or WP_054560145.1.
- ATP [cytosol] + H2O [cytosol] + Phosphatidylglycerol (ditetradec-7-enoyl, n-C14:1) [cytosol] => ADP [cytosol] + H+ [cytosol] + Phosphate [cytosol] + Phosphatidylglycerol (ditetradec-7-enoyl, n-C14:1) [periplasm]. Phosphatidylglycerol transport via ABC system (n-C14:1, periplasm), encoded by WP_054557409.1 or WP_054560145.1.
- ATP [cytosol] + H2O [cytosol] + Phosphatidylglycerol (dihexadecanoyl, n-C16:0) [cytosol] => ADP [cytosol] + H+ [cytosol] + Phosphate [cytosol] + Phosphatidylglycerol (dihexadecanoyl, n-C16:0) [periplasm]. Phosphatidylglycerol transport via ABC system (n-C16:0, periplasm), encoded by WP_054557409.1 or WP_054560145.1.
- ATP [cytosol] + H2O [cytosol] + Phosphatidylglycerol (dihexadec-9-enoyl, n-C16:1) [cytosol] => ADP [cytosol] + H+ [cytosol] + Phosphate [cytosol] + Phosphatidylglycerol (dihexadec-9-enoyl, n-C16:1) [periplasm]. Phosphatidylglycerol transport via ABC system (n-C16:1, periplasm), encoded by WP_054557409.1 or WP_054560145.1.
- ATP [cytosol] + H2O [cytosol] + Phosphatidylglycerol (dioctadecanoyl, n-C18:0) [cytosol] => ADP [cytosol] + H+ [cytosol] + Phosphate [cytosol] + Phosphatidylglycerol (dioctadecanoyl, n-C18:0) [periplasm]. Phosphatidylglycerol transport via ABC system (n-C18:0, periplasm), encoded by WP_054557409.1 or WP_054560145.1.
- ATP [cytosol] + H2O [cytosol] + Phosphatidylglycerol (dioctadec-11-enoyl, n-C18:1) [cytosol] => ADP [cytosol] + H+ [cytosol] + Phosphate [cytosol] + Phosphatidylglycerol (dioctadec-11-enoyl, n-C18:1) [periplasm]. Phosphatidylglycerol transport via ABC system (n-C18:1, periplasm), encoded by WP_054557409.1 or WP_054560145.1.
- ATP [cytosol] + H2O [cytosol] + Phosphatidylglycerophosphate (didodecanoyl, n-C12:0) [cytosol] => ADP [cytosol] + H+ [cytosol] + Phosphate [cytosol] + Phosphatidylglycerophosphate (didodecanoyl, n-C12:0) [periplasm]. Phosphatidylglycerophosphate transport via ABC system (n-C12:0, periplasm), encoded by WP_054557409.1 or WP_054560145.1.
- ATP [cytosol] + H2O [cytosol] + Phosphatidylglycerophosphate (ditetradecanoyl, n-C14:0) [cytosol] => ADP [cytosol] + H+ [cytosol] + Phosphate [cytosol] + Phosphatidylglycerophosphate (ditetradecanoyl, n-C14:0) [periplasm]. Phosphatidylglycerophosphate transport via ABC system (n-C14:0, periplasm), encoded by WP_054557409.1 or WP_054560145.1.
- ATP [cytosol] + H2O [cytosol] + Phosphatidylglycerophosphate (ditetradec-7-enoyl, n-C14:1) [cytosol] => ADP [cytosol] + H+ [cytosol] + Phosphate [cytosol] + Phosphatidylglycerophosphate (ditetradec-7-enoyl, n-C14:1) [periplasm]. Phosphatidylglycerophosphate transport via ABC system (n-C14:1, periplasm), encoded by WP_054557409.1 or WP_054560145.1.
- ATP [cytosol] + H2O [cytosol] + Phosphatidylglycerophosphate (dihexadecanoyl, n-C16:0) [cytosol] => ADP [cytosol] + H+ [cytosol] + Phosphate [cytosol] + Phosphatidylglycerophosphate (dihexadecanoyl, n-C16:0) [periplasm]. Phosphatidylglycerophosphate transport via ABC system (n-C16:0, periplasm), encoded by WP_054557409.1 or WP_054560145.1.
- ATP [cytosol] + H2O [cytosol] + Phosphatidylglycerophosphate (dihexadec-9-enoyl, n-C16:1) [cytosol] => ADP [cytosol] + H+ [cytosol] + Phosphate [cytosol] + Phosphatidylglycerophosphate (dihexadec-9-enoyl, n-C16:1) [periplasm]. Phosphatidylglycerophosphate transport via ABC system (n-C16:1, periplasm), encoded by WP_054557409.1 or WP_054560145.1.
- ATP [cytosol] + H2O [cytosol] + Phosphatidylglycerophosphate (dioctadecanoyl, n-C18:0) [cytosol] => ADP [cytosol] + H+ [cytosol] + Phosphate [cytosol] + Phosphatidylglycerophosphate (dioctadecanoyl, n-C18:0) [periplasm]. Phosphatidylglycerophosphate transport via ABC system (n-C18:0, periplasm), encoded by WP_054557409.1 or WP_054560145.1.
- ATP [cytosol] + H2O [cytosol] + Phosphatidylglycerophosphate (dioctadec-11-enoyl, n-C18:1) [cytosol] => ADP [cytosol] + H+ [cytosol] + Phosphate [cytosol] + Phosphatidylglycerophosphate (dioctadec-11-enoyl, n-C18:1) [periplasm]. Phosphatidylglycerophosphate transport via ABC system (n-C18:1, periplasm), encoded by WP_054557409.1 or WP_054560145.1.
- 3 Sodium [periplasm] + Phosphate [periplasm] => 3 Sodium [cytosol] + Phosphate [cytosol]. Phosphate transport in via three Na+ symporter (periplasm), encoded by WP_083467602.1.
- H2O [cytosol] + Diphosphate [cytosol] => 2 Phosphate [cytosol] + H+ [periplasm]. Inorganic diphosphatase (one proton translocation) (periplasm) (EC 3.6.1.1), encoded by WP_054558104.1.
- H+ [periplasm] + Propionate (n-C3:0) [periplasm] => H+ [cytosol] + Propionate (n-C3:0) [cytosol]. H+/Propionate symporter (periplasm), encoded by WP_054557964.1.
- Sodium [periplasm] + Propionate (n-C3:0) [periplasm] => Sodium [cytosol] + Propionate (n-C3:0) [cytosol]. Na+/Propionate symporter (periplasm), encoded by WP_054557964.1 or WP_054559203.1 or WP_054559859.1.
- H+ [periplasm] + L-Proline [periplasm] <=> H+ [cytosol] + L-Proline [cytosol]. L-proline reversible transport via proton symport (periplasm), no gene assigned.
- Sodium [periplasm] + L-Proline [periplasm] => Sodium [cytosol] + L-Proline [cytosol]. Na+/Proline-L symporter (periplasm), encoded by WP_054559203.1 or WP_054559859.1.
- H+ [periplasm] + Pyruvate [periplasm] <=> H+ [cytosol] + Pyruvate [cytosol]. Pyruvate reversible transport via proton symport (periplasm), encoded by WP_054557964.1.
- Sodium [periplasm] + Pyruvate [periplasm] => Sodium [cytosol] + Pyruvate [cytosol]. Pyruvate transport via sodium symport, encoded by WP_054557964.1.
- H+ [periplasm] + L-Rhamnose [periplasm] => H+ [cytosol] + L-Rhamnose [cytosol]. L-rhamnose transport via proton symport (periplasm), encoded by WP_054560305.1.
- ATP [cytosol] + H2O [cytosol] + Salmochelin-S4 [cytosol] => ADP [cytosol] + H+ [cytosol] + Phosphate [cytosol] + Salmochelin-S4 [periplasm]. Salmochelin S4 transport via ABC system periplasm, encoded by WP_054558413.1.
- D-tartrate [periplasm] <=> D-tartrate [cytosol]. D Tartrate facilitated transport periplasm, no gene assigned.
- ATP [cytosol] + H2O [cytosol] + Taurine [periplasm] => ADP [cytosol] + H+ [cytosol] + Phosphate [cytosol] + Taurine [cytosol]. Taurine transport via ABC system (periplasm) (EC 3.6.3.36), no gene assigned.
- H+ [periplasm] + L-Valine [periplasm] <=> H+ [cytosol] + L-Valine [cytosol]. L-valine reversible transport via proton symport (periplasm), encoded by WP_054560016.1.
- H+ [periplasm] + D-Xylose [periplasm] => H+ [cytosol] + D-Xylose [cytosol]. D-xylose transport in via proton symport (periplasm), encoded by WP_054559598.1.
- H+ [cytosol] + Indole [cytosol] => H+ [periplasm] + Indole [periplasm]. Indole transport via proton symport, irreversible (periplasm), encoded by WP_054559674.1.
- H+ [periplasm] + Indole [periplasm] <=> H+ [cytosol] + Indole [cytosol]. Indole transport via proton symport, reversible (periplasm), no gene assigned.

Genes: WP_054557964.1, WP_054558427.1, WP_054557569.1, WP_054558634.1, WP_054558358.1, WP_054560329.1, WP_054557817.1, WP_054557859.1, WP_054559598.1, WP_054557536.1, WP_054558419.1, WP_054558597.1, WP_054559189.1, WP_054560016.1, WP_054559674.1, WP_054558423.1, WP_054557409.1, WP_054560145.1, WP_054559237.1, WP_054560160.1, WP_083467505.1, WP_083467602.1, WP_054558104.1, WP_054559203.1, WP_054559859.1, WP_054560305.1, WP_054558413.1